Organism: Medicago truncatula
Source: MapMan bin assignment (PLAZA 5.0)

Genes assigned to this bin (1):
- Medtr6g017185

MapMan bin: Solute transport > primary active transport > V-type ATPase complex > assembly factor (VMA21)
Identifier: 24.1.1.3
Parent bin: Solute transport > primary active transport > V-type ATPase complex
